Organism: Pelodictyon luteolum DSM 273, genome GCF_000012485.1 (Chlorobiota); 6 of 13 orthologous groups of one pathway present.

- PanB, Ketopantoate hydroxymethyltransferase (COG0413; EC 2.1.2.11): PLUT_RS06880 (WP_011358059.1, 277 aa)
  (6R)-5,10-methylene-5,6,7,8-tetrahydrofolate + 3-methyl-2-oxobutanoate + H2O = 2-dehydropantoate + (6S)-5,6,7,8-tetrahydrofolate
- PanD, Aspartate 1-decarboxylase (COG0853; EC 4.1.1.11): PLUT_RS09140 (WP_011358495.1, 128 aa)
  L-aspartate + H(+) = beta-alanine + CO2
- PanC, Pantothenate synthetase (pantoate--beta-alanine ligase, AMP-forming) (COG0414; EC 6.3.2.1): PLUT_RS08450 (WP_011358360.1, 283 aa)
  (R)-pantoate + beta-alanine + ATP = (R)-pantothenate + AMP + diphosphate + H(+)
- CoaBC, Phosphopantothenoylcysteine synthetase (COG0452; EC 4.1.1.36;EC 6.3.2.5): PLUT_RS09855 (WP_011358623.1, 418 aa)
  N-[(R)-4-phosphopantothenoyl]-L-cysteine + H(+) = (R)-4'-phosphopantetheine + CO2; (R)-4'-phosphopantothenate + L-cysteine + CTP = N-[(R)-4-phosphopantothenoyl]-L-cysteine + CMP + diphosphate + H(+)
- CoaD, Phosphopantetheine adenylyltransferase (COG0669; EC 2.7.7.3): PLUT_RS06205 (WP_011357924.1, 168 aa)
  (R)-4'-phosphopantetheine + ATP + H(+) = 3'-dephospho-CoA + diphosphate
- CoaE, Dephospho-CoA kinase (COG0237; EC 2.7.1.24): PLUT_RS06360 (WP_011357956.1, 219 aa)
  3'-dephospho-CoA + ATP = ADP + CoA + H(+)
Not found in this genome: PanE (COG1893), GadA (COG0076), aPPS (COG1701), CoaA (COG1072), PanK (COG5146), PoK (COG1829), CAB4 (COG1019)

Pathway or system: Pantothenate/CoA biosynthesis.
